Organism: Actinoplanes derwentensis. Proteins placed by automatic annotation (unreviewed entries).

Member. Genes: SAMN04489716_8799 (A0A1H2D9Q1)
  1,2-di-(9Z-octadecenoyl)-sn-glycero-3-cytidine-5'-diphosphate + 1D-myo-inositol 3-phosphate = 1,2-di-(9Z-octadecenoyl)-sn-glycero-3-phospho-(1D-myo-inositol-3-phosphate) + CMP + H(+) [RHEA:61216]
  a CDP-1,2-diacyl-sn-glycerol + 1D-myo-inositol 3-phosphate = a 1,2-diacyl-sn-glycero-3-phospho-(1D-myo-inositol-3-phosphate) + CMP + H(+) [RHEA:60504]

Pathway: phosphatidylinositol phosphate biosynthesis (phospholipid metabolism) in Actinoplanes derwentensis.
